beta-Alanine metabolism - Aeromonas dhakensis
KEGG pathway adh00410
Organism: Aeromonas dhakensis (Prokaryotes > Bacteria > other Gammaproteobacteria > Aeromonas)
The steps and any description are KEGG's general ones. This genome's genes are matched to them by orthology.
Class: Metabolism > Metabolism of other amino acids

[Reactions]
  Propenoyl-CoA <=> 3-Hydroxypropionyl-CoA. 3-Hydroxypropionyl-CoA <=> Propenoyl-CoA + H2O (R03045, EC 4.2.1.17). Catalysed by 3-hydroxyacyl-CoA dehydrogenase / enoyl-CoA hydratase / 3-hydroxybutyryl-CoA epimerase: fadJ (CK627_14555); 3-hydroxyacyl-CoA dehydrogenase / enoyl-CoA hydratase / 3-hydroxybutyryl-CoA epimerase / enoyl-CoA isomerase: fadB (CK627_04445).
  3-Oxopropanoate => Acetyl-CoA. 3-Oxopropanoate + CoA + NAD+ <=> Acetyl-CoA + CO2 + NADH + H+ (R00705, EC 1.2.1.18, 1.2.1.27). Catalysed by malonate-semialdehyde dehydrogenase (acetylating) / methylmalonate-semialdehyde dehydrogenase: mmsA (CK627_05010), mmsA (CK627_14040).
  3-Oxopropanoate => Acetyl-CoA. 3-Oxopropanoate + CoA + NADP+ <=> Acetyl-CoA + CO2 + NADPH + H+ (R00706, EC 1.2.1.18). Catalysed by malonate-semialdehyde dehydrogenase (acetylating) / methylmalonate-semialdehyde dehydrogenase: mmsA.
  3-Oxopropanoate <=> beta-Alanine. L-Alanine + 3-Oxopropanoate <=> Pyruvate + beta-Alanine (R00907, EC 2.6.1.18). Catalysed by beta-alanine--pyruvate transaminase: CK627_05005.
  beta-Alanine <=> 3-Oxopropanoate. beta-Alanine + 2-Oxoglutarate <=> 3-Oxopropanoate + L-Glutamate (R00908, EC 2.6.1.19). Catalysed by 4-aminobutyrate aminotransferase / (S)-3-amino-2-methylpropionate transaminase / 5-aminovalerate transaminase: gabT (CK627_10790).
  beta-Alanine => Pantothenate. ATP + (R)-Pantoate + beta-Alanine <=> AMP + Diphosphate + Pantothenate (R02473, EC 6.3.2.1). Catalysed by pantoate--beta-alanine ligase: CK627_22135.
  L-Aspartate => beta-Alanine. L-Aspartate <=> beta-Alanine + CO2 (R00489, EC 4.1.1.15). Catalysed by glutamate decarboxylase: CK627_21915.
  5,6-Dihydrouracil <=> 3-Ureidopropionate. 5,6-Dihydrouracil + H2O <=> 3-Ureidopropionate (R02269, EC 3.5.2.2). Catalysed by dihydropyrimidinase: hydA (CK627_14600).
  Spermidine => 1,3-Diaminopropane + 4-Aminobutyraldehyde. Spermidine + Oxygen + H2O <=> 1,3-Diaminopropane + 4-Aminobutyraldehyde + Hydrogen peroxide (R01914, EC 1.5.99.6). Catalysed by spermidine dehydrogenase: CK627_11060.
  4-Aminobutyraldehyde => 4-Aminobutanoate. 4-Aminobutyraldehyde + NAD+ + H2O <=> 4-Aminobutanoate + NADH + H+ (R02549, EC 1.2.1.19). Catalysed by aminobutyraldehyde dehydrogenase: CK627_01325.
